Protein biosynthesis > ribosome biogenesis > large ribosomal subunit (LSU) > LSU proteome > component RPL18
Coffea canephora, MapMan bin assignment (PLAZA 5.0)

Identifier: 17.1.2.1.18
Parent bin: Protein biosynthesis > ribosome biogenesis > large ribosomal subunit (LSU) > LSU proteome

Genes assigned to this bin (2):
- Cc01_g21010
- Cc03_g01600
